Siroheme biosynthesis in Plasticicumulans lactativorans

Class: Porphyrin-containing compound metabolism. Proteins placed by automatic annotation (unreviewed entries).

Sub-pathway: precorrin-2 from uroporphyrinogen III
Step 1 of 1: uroporphyrinogen-III C-methyltransferase (EC 2.1.1.107); precorrin-2 dehydrogenase (EC 1.3.1.76); sirohydrochlorin ferrochelatase (EC 4.99.1.4). Genes: cysG (EV699_105137, A0A4R2LAA7)
  uroporphyrinogen III + 2 S-adenosyl-L-methionine = precorrin-2 + 2 S-adenosyl-L-homocysteine + H(+) [RHEA:32459]
  precorrin-2 + NAD(+) = sirohydrochlorin + NADH + 2 H(+) [RHEA:15613]
  siroheme + 2 H(+) = sirohydrochlorin + Fe(2+) [RHEA:24360]
